Organism: Hordeum vulgare
Source: MapMan bin assignment (PLAZA 5.0)

Genes assigned to this bin (6):
Horvu_MOREX_1H01G473900, Horvu_MOREX_2H01G437300, Horvu_MOREX_3H01G516600, Horvu_MOREX_5H01G701100, Horvu_MOREX_7H01G445300, Horvu_MOREX_7H01G445400

MapMan bin: Photosynthesis > photophosphorylation > linear electron flow > ferredoxin electron carrier activities > NADP-reduction-targeted ferredoxin (Fd)
Identifier: 1.1.5.1.1
Parent bin: Photosynthesis > photophosphorylation > linear electron flow > ferredoxin electron carrier activities
